Protein homeostasis > proteolysis > serine-type peptidase activities
Petunia axillaris, MapMan bin assignment (PLAZA 5.0)

Identifier: 19.4.2
Parent bin: Protein homeostasis > proteolysis
Child terms with annotated genes: Protein homeostasis > proteolysis > serine-type peptidase activities > S8-class protease (subtilisin) families (39); Protein homeostasis > proteolysis > serine-type peptidase activities > S9-class plastidial glutamyl peptidase (CGEP) (1); Protein homeostasis > proteolysis > serine-type peptidase activities > S10-class serine carboxypeptidase (SCPL) (69); Protein homeostasis > proteolysis > serine-type peptidase activities > S1-class protease (Deg) (12); Protein homeostasis > proteolysis > serine-type peptidase activities > S16-class protease (LON) (10); Protein homeostasis > proteolysis > serine-type peptidase activities > S49-class plastidial protease (SppA) (1); Protein homeostasis > proteolysis > serine-type peptidase activities > S54-class protease (RBL)) (20); Protein homeostasis > proteolysis > serine-type peptidase activities > S28-class serine carboxypeptidase (6); Protein homeostasis > proteolysis > serine-type peptidase activities > mitochondrion Clp-type protease complex (4); Protein homeostasis > proteolysis > serine-type peptidase activities > chloroplast Clp-type protease complex (15)

Protein homeostasis > proteolysis > serine-type peptidase activities > S8-class protease (subtilisin) families (39):
Peaxi162Scf00001g00571, Peaxi162Scf00005g04811, Peaxi162Scf00007g00172, Peaxi162Scf00021g00235, Peaxi162Scf00022g00277, Peaxi162Scf00022g02911, Peaxi162Scf00038g02121, Peaxi162Scf00043g00254, Peaxi162Scf00081g00127, Peaxi162Scf00105g01011, Peaxi162Scf00111g00320, Peaxi162Scf00122g02122, Peaxi162Scf00195g00617, Peaxi162Scf00207g01445, Peaxi162Scf00264g00035, Peaxi162Scf00267g00818, Peaxi162Scf00301g00415, Peaxi162Scf00308g00016, Peaxi162Scf00324g00020, Peaxi162Scf00348g00818, Peaxi162Scf00362g00088, Peaxi162Scf00365g00924, Peaxi162Scf00444g00717, Peaxi162Scf00444g00720, Peaxi162Scf00503g00216,
Peaxi162Scf00517g00033, Peaxi162Scf00626g00012, Peaxi162Scf00672g00611, Peaxi162Scf00672g00612, Peaxi162Scf00694g00021, Peaxi162Scf00694g00042, Peaxi162Scf00694g00049, Peaxi162Scf00694g00438, Peaxi162Scf00694g00439, Peaxi162Scf00811g00443, Peaxi162Scf00860g00429, Peaxi162Scf00912g00021, Peaxi162Scf01073g00010, Peaxi162Scf01184g00144

Protein homeostasis > proteolysis > serine-type peptidase activities > S9-class plastidial glutamyl peptidase (CGEP) (1):
Peaxi162Scf00691g00219

Protein homeostasis > proteolysis > serine-type peptidase activities > S10-class serine carboxypeptidase (SCPL) (69):
Peaxi162Scf00563g00529, Peaxi162Scf01436g00006, Peaxi162Scf00120g00210, Peaxi162Scf01160g00152, Peaxi162Scf00152g00533, Peaxi162Scf00159g00827, Peaxi162Scf00152g00525, Peaxi162Scf00263g00321, Peaxi162Scf01313g00236, Peaxi162Scf00929g00413, Peaxi162Scf00334g00323, Peaxi162Scf00801g00001, Peaxi162Scf00159g00084, Peaxi162Scf00016g01639, Peaxi162Scf00267g00098, Peaxi162Scf00910g00221, Peaxi162Scf00117g00057, Peaxi162Scf00528g00515, Peaxi162Scf00166g00423, Peaxi162Scf00340g00006, Peaxi162Scf01108g00327, Peaxi162Scf00892g00114, Peaxi162Scf00128g01745, Peaxi162Scf00081g02733, Peaxi162Scf00150g00919,
Peaxi162Scf00160g00713, Peaxi162Scf00207g00130, Peaxi162Scf00108g00089, Peaxi162Scf00173g00822, Peaxi162Scf00003g03428, Peaxi162Scf00026g02512, Peaxi162Scf00160g00529, Peaxi162Scf00001g00529, Peaxi162Scf00314g00534, Peaxi162Scf00281g00215, Peaxi162Scf00154g00134, Peaxi162Scf00281g00211, Peaxi162Scf00377g00017, Peaxi162Scf00114g01016, Peaxi162Scf01242g00012, Peaxi162Scf00152g00532, Peaxi162Scf01108g00328, Peaxi162Scf00003g01725, Peaxi162Scf00401g00525, Peaxi162Scf00966g00124, Peaxi162Scf01270g00127, Peaxi162Scf00966g00125, Peaxi162Scf00091g01310, Peaxi162Scf00160g00623, Peaxi162Scf00160g00626,
Peaxi162Scf00566g00220, Peaxi162Scf00016g01638, Peaxi162Scf00026g02515, Peaxi162Scf00081g00275, Peaxi162Scf00344g00185, Peaxi162Scf00525g00085, Peaxi162Scf00160g00624, Peaxi162Scf00340g00111, Peaxi162Scf00117g00059, Peaxi162Scf00003g03542, Peaxi162Scf00748g00085, Peaxi162Scf00154g00135, Peaxi162Scf00883g01014, Peaxi162Scf00145g01112, Peaxi162Scf00372g01015, Peaxi162Scf00026g00245, Peaxi162Scf00378g00074, Peaxi162Scf00003g02838, Peaxi162Scf00028g00094

Protein homeostasis > proteolysis > serine-type peptidase activities > S1-class protease (Deg) (12):
Peaxi162Scf00496g00075, Peaxi162Scf00067g00415, Peaxi162Scf01100g00118, Peaxi162Scf00700g00067, Peaxi162Scf00118g00223, Peaxi162Scf00129g01121, Peaxi162Scf00344g00048, Peaxi162Scf00849g00006, Peaxi162Scf00317g00115, Peaxi162Scf00003g00013, Peaxi162Scf00777g00053, Peaxi162Scf01039g00110

Protein homeostasis > proteolysis > serine-type peptidase activities > S16-class protease (LON) (10):
Peaxi162Scf01871g00003 Peaxi162Scf00064g01528 Peaxi162Scf00484g00210 Peaxi162Scf00274g00349 Peaxi162Scf00189g00121 Peaxi162Scf00484g00213 Peaxi162Scf00102g00735 Peaxi162Scf00688g00424 Peaxi162Scf00084g00410 Peaxi162Scf01208g00145

Protein homeostasis > proteolysis > serine-type peptidase activities > S49-class plastidial protease (SppA) (1):
Peaxi162Scf00017g03131

Protein homeostasis > proteolysis > serine-type peptidase activities > S54-class protease (RBL)) (20):
Peaxi162Scf00011g00359, Peaxi162Scf00040g00319, Peaxi162Scf00040g00421, Peaxi162Scf00040g00422, Peaxi162Scf00060g01414, Peaxi162Scf00075g01713, Peaxi162Scf00076g00330, Peaxi162Scf00122g01510, Peaxi162Scf00165g00912, Peaxi162Scf00184g00072, Peaxi162Scf00272g00023, Peaxi162Scf00322g00917, Peaxi162Scf00523g00528, Peaxi162Scf00523g00529, Peaxi162Scf00696g00027, Peaxi162Scf00714g00429, Peaxi162Scf00915g00120, Peaxi162Scf01223g00009, Peaxi162Scf01327g00137, Peaxi162Scf01347g00135

Protein homeostasis > proteolysis > serine-type peptidase activities > S28-class serine carboxypeptidase (6):
Peaxi162Scf00010g00516, Peaxi162Scf00013g01911, Peaxi162Scf00013g00187, Peaxi162Scf00150g00316, Peaxi162Scf00096g01721, Peaxi162Scf00347g00624

Protein homeostasis > proteolysis > serine-type peptidase activities > mitochondrion Clp-type protease complex (4):
Peaxi162Scf00011g01923, Peaxi162Scf00271g00031, Peaxi162Scf00740g00015, Peaxi162Scf00818g00322

Protein homeostasis > proteolysis > serine-type peptidase activities > chloroplast Clp-type protease complex (15):
Peaxi162Scf00003g01332, Peaxi162Scf00003g02635, Peaxi162Scf00015g00824, Peaxi162Scf00037g01125, Peaxi162Scf00192g01014, Peaxi162Scf00271g00047, Peaxi162Scf00301g00317, Peaxi162Scf00314g00023, Peaxi162Scf00314g00528, Peaxi162Scf00314g00835, Peaxi162Scf00673g00434, Peaxi162Scf00750g00035, Peaxi162Scf00803g00423, Peaxi162Scf01168g00111, Peaxi162Scf02295g00016
